DNA replication in Poseidonibacter parvus

Class: Genetic information processing. Proteins placed by automatic annotation (unreviewed entries).

Member: ribonucleoside-diphosphate reductase (EC 1.17.4.1). Genes: LPB137_00060 (A0A1P8KIG2), LPB137_00065 (A0A1P8KII1)
  a 2'-deoxyribonucleoside 5'-diphosphate + [thioredoxin]-disulfide + H2O = a ribonucleoside 5'-diphosphate + [thioredoxin]-dithiol [RHEA:23252]
